Coenzyme F0 biosynthesis in Rubrobacter xylanophilus

Class: Cofactor biosynthesis. Proteins placed by automatic annotation (unreviewed entries).

Member: 5-amino-6-(D-ribitylamino)uracil--L-tyrosine 4-hydroxyphenyl transferase (EC 2.5.1.147); 7,8-didemethyl-8-hydroxy-5-deazariboflavin synthase (EC 4.3.1.32). Genes: RxyAA322_02540 (A0A510HEM6)
  5-amino-6-(D-ribitylamino)uracil + L-tyrosine + S-adenosyl-L-methionine = 5-amino-5-(4-hydroxybenzyl)-6-(D-ribitylimino)-5,6-dihydrouracil + 2-iminoacetate + 5'-deoxyadenosine + L-methionine + H(+) [RHEA:55200]
  5-amino-5-(4-hydroxybenzyl)-6-(D-ribitylimino)-5,6-dihydrouracil + S-adenosyl-L-methionine = 7,8-didemethyl-8-hydroxy-5-deazariboflavin + 5'-deoxyadenosine + L-methionine + NH4(+) + H(+) [RHEA:55204]
